# Nutrient uptake > transition metal homeostasis > transport > iron transporter (PIC)

Organism: Manihot esculenta
Source: MapMan bin assignment (MapMan store resource 540)

Genes assigned to this bin (2):
- LOC110619849 (protein TIC 21, chloroplastic)
- LOC110624370 (protein TIC 21, chloroplastic)

Identifier: 25.4.4.11
Parent bin: Nutrient uptake > transition metal homeostasis > transport
